Pathway: Taurine and hypotaurine metabolism - Rhodovulum sulfidophilum
KEGG pathway rsu00430
Organism: Rhodovulum sulfidophilum (Prokaryotes > Bacteria > Alphaproteobacteria > Rhodovulum)
Projected from a reference pathway through KEGG orthologs, so not all of it need apply to this organism.
Class: Metabolism > Metabolism of other amino acids

[Phosphate acetyltransferase-acetate kinase pathway, acetyl-CoA => acetate (module M00579, complete in this genome)]
Step 1: Acetyl-CoA <=> Acetyl phosphate. Acetyl-CoA + Orthophosphate <=> CoA + Acetyl phosphate (R00230, EC 2.3.1.8). Catalysed by putative phosphotransacetylase: pduL (NHU_00549).
Step 2: Acetyl phosphate <=> Acetate. ATP + Acetate <=> ADP + Acetyl phosphate (R00315, EC 2.7.2.1). Catalysed by acetate kinase: ackA2 (NHU_00557), ackA (NHU_02769).

[Further reactions]
Taurine => 5-L-Glutamyl-taurine. (5-L-Glutamyl)-peptide + Taurine <=> Peptide + 5-L-Glutamyl-taurine (R01687, EC 2.3.2.2). Catalysed by gamma-glutamyltranspeptidase / glutathione hydrolase: NHU_00239, ggt (NHU_00947), NHU_02356.
L-Alanine <=> Pyruvate. L-Alanine + NAD+ + H2O <=> Pyruvate + Ammonia + NADH + H+ (R00396, EC 1.4.1.1). Catalysed by alanine dehydrogenase: NHU_00240.

[Modules complete in this genome]
Phosphate acetyltransferase-acetate kinase pathway, acetyl-CoA => acetate (M00579)
